Organism: Zosterops borbonicus. Proteins placed by automatic annotation (unreviewed entries).

Member: very-long-chain 3-oxoacyl-CoA synthase (EC 2.3.1.199). Genes: ELOVL2 (HGM15179_001734, A0A8K1GUA9)
  a very-long-chain acyl-CoA + malonyl-CoA + H(+) = a very-long-chain 3-oxoacyl-CoA + CO2 + CoA [RHEA:32727]
Member: very-long-chain 3-oxoacyl-CoA synthase (EC 2.3.1.199). Genes: ELOVL5 (HGM15179_016270, A0A8K1G344)
  a very-long-chain acyl-CoA + malonyl-CoA + H(+) = a very-long-chain 3-oxoacyl-CoA + CO2 + CoA [RHEA:32727]
  (5Z,8Z,11Z,14Z)-eicosatetraenoyl-CoA + malonyl-CoA + H(+) = (7Z,10Z,13Z,16Z)-3-oxodocosatetraenoyl-CoA + CO2 + CoA [RHEA:36475]
  (9Z,12Z,15Z)-octadecatrienoyl-CoA + malonyl-CoA + H(+) = (11Z,14Z,17Z)-3-oxoeicosatrienoyl-CoA + CO2 + CoA [RHEA:36523]
  (9Z,12Z)-octadecadienoyl-CoA + malonyl-CoA + H(+) = (11Z,14Z)-3-oxoicosa-11,14-dienoyl-CoA + CO2 + CoA [RHEA:36503]
  (9Z)-octadecenoyl-CoA + malonyl-CoA + H(+) = 3-oxo-(11Z)-eicosenoyl-CoA + CO2 + CoA [RHEA:36511]
  (6Z,9Z,12Z,15Z)-octadecatetraenoyl-CoA + malonyl-CoA + H(+) = 3-oxo-(8Z,11Z,14Z,17Z)-eicosatetraenoyl-CoA + CO2 + CoA [RHEA:35391]
  (6Z,9Z,12Z)-octadecatrienoyl-CoA + malonyl-CoA + H(+) = 3-oxo-(8Z,11Z,14Z)-eicosatrienoyl-CoA + CO2 + CoA [RHEA:35379]
  (9Z)-hexadecenoyl-CoA + malonyl-CoA + H(+) = 3-oxo-(11Z)-octadecenoyl-CoA + CO2 + CoA [RHEA:39675]
  (11Z)-octadecenoyl-CoA + malonyl-CoA + H(+) = 3-oxo-(13Z)-eicosenoyl-CoA + CO2 + CoA [RHEA:39679]
Other members. Genes: HGM15179_011270 (A0A8K1GBY7), HGM15179_011271 (A0A8K1GCX0), HGM15179_011272 (A0A8K1GD06), HGM15179_011269 (A0A8K1LIY3)

Pathway: polyunsaturated fatty acid biosynthesis (lipid metabolism) in Zosterops borbonicus.
